Degradation of flavonoids - Roseivirga spongicola
KEGG pathway rsr00946
Organism: Roseivirga spongicola (Prokaryotes > Bacteria > Bacteroidota > Roseivirga)
Genes are placed on KEGG's reference pathway by orthology. The organism may not use every step.
Class: Metabolism > Biosynthesis of other secondary metabolites

Flavonoids are polyphenolic compounds with the C6-C3-C6 skeleton structure. Natural flavonoids, including their O-glycoside and C-glycoside forms, are synthesized as plant secondary metabolites and thus ubiquitously found in foods of plant origin. Because of the potential health benefits of dietary flavonoids, there has been much interest in characterizing the involvement of gut microbiome and identifying key metabolites and their interactions. For example, equol metabolized from soy products is known to have estrogenic activity.

## Reactions
Daidzin => Daidzein. Daidzin + H2O <=> Daidzein + beta-D-Glucose (R13051, EC 3.2.1.21). Catalysed by beta-glucosidase: T7867_16920, T7867_19280.
Genistin => Genistein. Genistin + H2O <=> Genistein + beta-D-Glucose (R13052, EC 3.2.1.21). Catalysed by beta-glucosidase: T7867_16920, T7867_19280.
Isoquercitrin => Quercetin. Isoquercitrin + H2O <=> Quercetin + beta-D-Glucose (R13065, EC 3.2.1.21). Catalysed by beta-glucosidase: T7867_16920, T7867_19280.
Naringenin 7-O-beta-D-glucoside => Naringenin. Naringenin 7-O-beta-D-glucoside + H2O <=> Naringenin + beta-D-Glucose (R13081, EC 3.2.1.21). Catalysed by beta-glucosidase: T7867_16920, T7867_19280.
